# Glycine, serine and threonine metabolism - Ahaetulla prasina (Asian vine snake)
KEGG pathway apri00260
Organism: Ahaetulla prasina (Asian vine snake) (Eukaryotes > Animals > Reptiles > Squamata)
Genes are placed on KEGG's reference pathway by orthology. The organism may not use every step.
Class: Metabolism > Amino acid metabolism

Serine biosynthesis, glycerate-3P => serine (module M00020, complete in this genome)
(1) 3-Phospho-D-glycerate <=> 3-Phosphonooxypyruvate. 3-Phospho-D-glycerate + NAD+ <=> 3-Phosphonooxypyruvate + NADH + H+ (R01513, EC 1.1.1.95). Catalysed by D-3-phosphoglycerate dehydrogenase / 2-oxoglutarate reductase: PHGDH (131194632).
(2) 3-Phosphonooxypyruvate <=> O-Phospho-L-serine. O-Phospho-L-serine + 2-Oxoglutarate <=> 3-Phosphonooxypyruvate + L-Glutamate (R04173, EC 2.6.1.52). Catalysed by phosphoserine aminotransferase: PSAT1 (131191731).
(3) O-Phospho-L-serine => L-Serine. O-Phospho-L-serine + H2O <=> L-Serine + Orthophosphate (R00582, EC 3.1.3.3). Catalysed by phosphoserine phosphatase: PSPH (131188881).

Betaine biosynthesis, choline => betaine (module M00555, complete in this genome)
(1) Choline => Betaine aldehyde. Choline + Acceptor <=> Betaine aldehyde + Reduced acceptor (R01025, EC 1.1.99.1). Catalysed by choline dehydrogenase: CHDH (131192968).
(2) Betaine aldehyde => Betaine. Betaine aldehyde + NAD+ + H2O <=> Betaine + NADH + 2 H+ (R02565, EC 1.2.1.8). Catalysed by aldehyde dehydrogenase family 7 member A1: ALDH7A1 (131191086). Alternatively: Betaine aldehyde + NADP+ + H2O <=> Betaine + NADPH + 2 H+ (R02566, EC 1.2.1.8). Catalysed by aldehyde dehydrogenase family 7 member A1: ALDH7A1.

Glycine cleavage system (module M00621, complete in this genome)
(1) Glycine + Lipoylprotein <=> [Protein]-S8-aminomethyldihydrolipoyllysine + CO2 (R03425, EC 1.4.4.2). Catalysed by glycine cleavage system P protein (glycine dehydrogenase): GLDC (131191649).
(2) [Protein]-S8-aminomethyldihydrolipoyllysine + Tetrahydrofolate <=> Dihydrolipoylprotein + 5,10-Methylenetetrahydrofolate + Ammonia (R04125, EC 2.1.2.10). Catalysed by glycine cleavage system T protein (aminomethyltransferase): AMT (131193011).
(3) Dihydrolipoylprotein => Lipoylprotein. Dihydrolipoylprotein + NAD+ <=> Lipoylprotein + NADH + H+ (R03815, EC 1.8.1.4). Catalysed by dihydrolipoyl dehydrogenase: DLD (131202634).
(4) From the substrate of step 2: Glycine + Tetrahydrofolate => Ammonia + 5,10-Methylenetetrahydrofolate. Glycine + Tetrahydrofolate + NAD+ <=> 5,10-Methylenetetrahydrofolate + Ammonia + CO2 + NADH + H+ (R01221, EC 1.4.1.27). Catalysed by glycine cleavage system P protein (glycine dehydrogenase): GLDC; dihydrolipoyl dehydrogenase: DLD; glycine cleavage system T protein (aminomethyltransferase): AMT; glycine cleavage system H protein: GCSH (131184318).

Betaine metabolism, animals, betaine => glycine (module M00974, complete in this genome)
(1) Betaine => N,N-Dimethylglycine. Betaine + L-Homocysteine <=> N,N-Dimethylglycine + L-Methionine (R02821, EC 2.1.1.5). Catalysed by betaine-homocysteine S-methyltransferase: 131192943.
(2) N,N-Dimethylglycine => Sarcosine. N,N-Dimethylglycine + Tetrahydrofolate + Electron-transferring flavoprotein <=> Sarcosine + 5,10-Methylenetetrahydrofolate + Reduced electron-transferring flavoprotein (R01565, EC 1.5.8.4). Catalysed by dimethylglycine dehydrogenase: DMGDH (131192925).
(3) Sarcosine => Glycine. Sarcosine + Tetrahydrofolate + Electron-transferring flavoprotein <=> Glycine + 5,10-Methylenetetrahydrofolate + Reduced electron-transferring flavoprotein (R00611, EC 1.5.8.3). Catalysed by sarcosine dehydrogenase: SARDH (131186144).

Cysteine biosynthesis, homocysteine + serine => cysteine (module M00338, complete in this genome)
(1) L-Serine + L-Homocysteine => L-Cystathionine. L-Serine + L-Homocysteine <=> L-Cystathionine + H2O (R01290, EC 4.2.1.22). Catalysed by cystathionine beta-synthase: 131199606, 131199649.
(2) L-Cystathionine <=> L-Cysteine. L-Cystathionine + H2O <=> L-Cysteine + Ammonia + 2-Oxobutanoate (R01001, EC 4.4.1.1). Catalysed by cystathionine gamma-lyase: CTH (131195950).

Creatine pathway (module M00047, complete in this genome)
(1) L-Arginine => Guanidinoacetate. L-Arginine + Glycine <=> L-Ornithine + Guanidinoacetate (R00565, EC 2.1.4.1). Catalysed by glycine amidinotransferase: GATM (131184620).
(2) Guanidinoacetate => Creatine. S-Adenosyl-L-methionine + Guanidinoacetate <=> S-Adenosyl-L-homocysteine + Creatine (R01883, EC 2.1.1.2). Catalysed by guanidinoacetate N-methyltransferase: GAMT (131188311).
(3) Creatine => Phosphocreatine. ATP + Creatine <=> ADP + Phosphocreatine (R01881, EC 2.7.3.2). Catalysed by creatine kinase: CKMT1A (131184485), CKB (131187946), CKMT2 (131192317); creatine kinase M-type: CKM (131204626).
(4) Phosphocreatine => Creatinine. Phosphocreatine <=> Creatinine + Orthophosphate (R07420). Non-enzymatic.

Betaine degradation, bacteria, betaine => pyruvate (module M00975, partly present)
(1) Betaine => N,N-Dimethylglycine. Reaction R13016. No gene is listed for this step.
(2) N,N-Dimethylglycine => Sarcosine. Reaction R01565 (DMGDH), as in step 2 of module M00974.
(3) Sarcosine => Glycine. Sarcosine + H2O + Oxygen <=> Glycine + Formaldehyde + Hydrogen peroxide (R00610, EC 1.5.3.1). Catalysed by sarcosine oxidase / L-pipecolate oxidase: PIPOX (131188053).
(4) Glycine <=> L-Serine. 5,10-Methylenetetrahydrofolate + Glycine + H2O <=> Tetrahydrofolate + L-Serine (R00945, EC 2.1.2.1). Catalysed by glycine hydroxymethyltransferase: SHMT1 (131185119), SHMT2 (131192355).
(5) L-Serine => Pyruvate. L-Serine <=> Pyruvate + Ammonia (R00220, EC 4.3.1.17, 4.3.1.19). Catalysed by threonine dehydratase: 131201503; L-serine/L-threonine ammonia-lyase: 131185724, SDSL (131185856).

Further reactions
- Glycine => Glyoxylate. Glycine + H2O + Oxygen <=> Glyoxylate + Ammonia + Hydrogen peroxide (R00366, EC 1.4.3.3). Catalysed by D-amino-acid oxidase: DAO (131185904).
- Glycine <=> Sarcosine. S-Adenosyl-L-methionine + Glycine <=> S-Adenosyl-L-homocysteine + Sarcosine (R00367, EC 2.1.1.20). Catalysed by glycine N-methyltransferase: GNMT (131189179).
- Glycine <=> L-2-Amino-3-oxobutanoic acid. Acetyl-CoA + Glycine <=> CoA + L-2-Amino-3-oxobutanoic acid (R00371, EC 2.3.1.29). Catalysed by glycine C-acetyltransferase: GCAT (131201615).
- Aminoacetone => Methylglyoxal. Aminoacetone + H2O + Oxygen <=> Methylglyoxal + Ammonia + Hydrogen peroxide (R02529, EC 1.4.3.21, 1.4.3.4). Catalysed by monoamine oxidase: 131199935, 131200274; primary-amine oxidase: 131196899, 131198547, 131200693, 131201318, 131201319, 131201320.
- Glycine <=> Glyoxylate. Glycine + 2-Oxoglutarate <=> Glyoxylate + L-Glutamate (R00372, EC 2.6.1.44). Catalysed by alanine-glyoxylate transaminase / (R)-3-amino-2-methylpropionate-pyruvate transaminase: AGXT2 (131191180); alanine-glyoxylate transaminase / serine-glyoxylate transaminase / serine-pyruvate transaminase: AGXT (131200646).
- Glycine => 5-Aminolevulinate. Succinyl-CoA + Glycine <=> 5-Aminolevulinate + CoA + CO2 (R00830, EC 2.3.1.37). Catalysed by 5-aminolevulinate synthase: ALAS1 (131190502), ALAS2 (131193036).
- L-Threonine => 2-Oxobutanoate. L-Threonine <=> 2-Oxobutanoate + Ammonia (R00996, EC 4.3.1.19). Catalysed by threonine dehydratase: 131201503; L-serine/L-threonine ammonia-lyase: 131185724, SDSL.
- L-Threonine => L-2-Amino-3-oxobutanoic acid. L-Threonine + NAD+ <=> L-2-Amino-3-oxobutanoic acid + NADH + H+ (R01465, EC 1.1.1.103). Catalysed by threonine 3-dehydrogenase: 131189040.
- L-Serine <=> Hydroxypyruvate. L-Serine + Pyruvate <=> Hydroxypyruvate + L-Alanine (R00585, EC 2.6.1.51). Catalysed by alanine-glyoxylate transaminase / serine-glyoxylate transaminase / serine-pyruvate transaminase: AGXT.
- L-Serine <=> Glycine. L-Serine + Glyoxylate <=> Hydroxypyruvate + Glycine (R00588, EC 2.6.1.45). Catalysed by alanine-glyoxylate transaminase / serine-glyoxylate transaminase / serine-pyruvate transaminase: AGXT.
- D-Serine <=> Pyruvate. D-Serine <=> Pyruvate + Ammonia (R00221, EC 4.3.1.18). Catalysed by D-serine ammonia-lyase: 131196744.
- L-Serine => L-Cysteine. L-Serine + Hydrogen sulfide <=> L-Cysteine + H2O (R00891, EC 4.2.1.22). Catalysed by cystathionine beta-synthase: 131199606, 131199649.
- D-Glycerate <=> Hydroxypyruvate. D-Glycerate + NAD+ <=> Hydroxypyruvate + NADH + H+ (R01388, EC 1.1.1.81). Catalysed by glyoxylate/hydroxypyruvate reductase: GRHPR (131191510).
- D-Glycerate <=> Hydroxypyruvate. D-Glycerate + NADP+ <=> Hydroxypyruvate + NADPH + H+ (R01392, EC 1.1.1.79, 1.1.1.81). Catalysed by glyoxylate/hydroxypyruvate reductase: GRHPR.
- D-Glycerate => 2-Phospho-D-glycerate. D-Glycerate + ATP <=> 2-Phospho-D-glycerate + ADP (R08572, EC 2.7.1.165). Catalysed by glycerate 2-kinase: GLYCTK (131189872).
- 2-Phospho-D-glycerate <=> 3-Phospho-D-glycerate (R01518, EC 5.4.2.11). Catalysed by 2,3-bisphosphoglycerate-dependent phosphoglycerate mutase: PGAM1 (131200463), PGAM2 (131203685); bisphosphoglycerate/phosphoglycerate mutase: BPGM (131202358).

Modules complete in this genome
- Serine biosynthesis, glycerate-3P => serine (M00020)
- Cysteine biosynthesis, homocysteine + serine => cysteine (M00338)
- Creatine pathway (M00047)
- Betaine biosynthesis, choline => betaine (M00555)
- Glycine cleavage system (M00621)
- Betaine metabolism, animals, betaine => glycine (M00974)
